One subsystem of EMBL GEMs Salinicoccus halodurans H3B36, a genome-scale metabolic model of Salinicoccus halodurans H3B36: 3 reactions and 2 genes.
The model file names no subsystems; reactions are grouped by the subsystem or pathway that their identifiers have in BiGG, VMH, KEGG or MetaCyc, so a group may be only a fragment of its pathway.

reaction | equation | compartment | EC | gene rule | PMID
L-alanine dehydrogenase | L-Alanine + H2O + Nicotinamide adenine dinucleotide => H+ + Nicotinamide adenine dinucleotide - reduced + Ammonium + Pyruvate | cytosol | 1.4.1.1 | WP_046790434.1 | -
Pyridoxal-5-phosphate synthase | Glyceraldehyde 3-phosphate + L-Glutamine + Alpha-D-Ribose 5-phosphate => L-Glutamate + H+ + 3 H2O + Phosphate + Pyridoxal 5'-phosphate | cytosol | - | - | -
Ornithine transacetylase | N2-Acetyl-L-ornithine + L-Glutamate <=> N-Acetyl-L-glutamate + Ornithine | cytosol | 2.3.1.35 | WP_046791097.1 | -

Genes: WP_046790434.1, WP_046791097.1

Subsystem: Amino Acid Metabolism